# Starch and sucrose metabolism - Candidatus Tokpelaia hoelldoblerii
KEGG pathway thd00500
Organism: Candidatus Tokpelaia hoelldoblerii (Prokaryotes > Bacteria > Alphaproteobacteria > Tokpelaia)
Genes are placed on KEGG's reference pathway by orthology. The organism may not use every step.
Class: Metabolism > Carbohydrate metabolism

Reactions:
D-Glucose 1-phosphate => UDP-glucose. UTP + D-Glucose 1-phosphate <=> Diphosphate + UDP-glucose (R00289, EC 2.7.7.9). Catalysed by UTP--glucose-1-phosphate uridylyltransferase: BHV28_06410.
D-Glucose 1-phosphate <=> D-Glucose 6-phosphate (R08639, EC 5.4.2.2). Catalysed by phosphoglucomutase: pgm (BHV28_16060).
D-Glucose => D-Glucose 6-phosphate. ATP + D-Glucose <=> ADP + D-Glucose 6-phosphate (R00299, EC 2.7.1.2). Catalysed by glucokinase: BHV28_10320.
D-Glucose 6-phosphate <=> D-Fructose 6-phosphate (R00771, EC 5.3.1.9). Catalysed by glucose-6-phosphate isomerase: pgi (BHV28_14510).
